# Two-component system - Pyrodictium delaneyi
KEGG pathway pdl02020
Organism: Pyrodictium delaneyi (Prokaryotes > Archaea > Thermoproteota > Pyrodictium)
Projected from a reference pathway through KEGG orthologs, so not all of it need apply to this organism.
Class: Environmental Information Processing > Signal transduction

Two-component signal transduction systems enable bacteria to sense, respond, and adapt to changes in their environment or in their intracellular state. Each two-component system consists of a sensor protein-histidine kinase (HK) and a response regulator (RR). In the prototypical two-component pathway, the sensor HK phosphorylates its own conserved His residue in response to a signal(s) in the environment. Subsequently, the phosphoryl group of HK is transferred onto a specific Asp residue on the RR. The activated RR can then effect changes in cellular physiology, often by regulating gene expression. Two-component pathways thus often enable cells to sense and respond to stimuli by inducing changes in transcription.

[Genes]
- Pyrde_0955: Phosphate transport system periplasmic phosphate-binding protein [K02040]
- Pyrde_0051: hypothetical protein [K18987]
- Pyrde_0959: hypothetical protein [K05966; EC 2.4.2.52]
- Pyrde_1925: NADP-dependent malic enzyme [K00027; EC 1.1.1.38]
- Pyrde_0990: nitrogen regulatory protein P-II family [K04751]
- Pyrde_1437: putative Nitrogen regulatory protein P-II [K04751]
- Pyrde_1133: Glutamine synthetase type I [K01915; EC 6.3.1.2]
- Pyrde_0240: Acetyl-CoA acetyltransferase [K00626; EC 2.3.1.9]
- Pyrde_0426: Acetyl-CoA acetyltransferase [K00626; EC 2.3.1.9]
- Pyrde_0395: hyaluronate lyase [K06282; EC 1.12.99.6]
- Pyrde_0647: Ni,Fe-hydrogenase I large subunit [K06281; EC 1.12.99.6]
- Pyrde_1264: cytochrome bd-type quinol oxidase, subunit 1 [K00425; EC 7.1.1.7]
